# PGSC0003DMG400011976 targets

Organism: Solanum tuberosum
Source: PlantRegMap
Method: promoter scan with the factor's binding motif, no further support

Genes with the motif in their promoter (815):
PGSC0003DMG402024041, PGSC0003DMG401022603, PGSC0003DMG400029072, PGSC0003DMG400037890, PGSC0003DMG401018402, PGSC0003DMG400039342, PGSC0003DMG400031796, PGSC0003DMG400028144, PGSC0003DMG400027315, PGSC0003DMG400043373, PGSC0003DMG400045544, PGSC0003DMG400034507, PGSC0003DMG400038718, PGSC0003DMG400045388, PGSC0003DMG400042364, PGSC0003DMG400030511, PGSC0003DMG400041091, PGSC0003DMG400041563, PGSC0003DMG400017879, PGSC0003DMG400021603, PGSC0003DMG400001809, PGSC0003DMG400011083, PGSC0003DMG402025647, PGSC0003DMG400031288, PGSC0003DMG400025135,
PGSC0003DMG400011999, PGSC0003DMG400014771, PGSC0003DMG400021123, PGSC0003DMG400016754, PGSC0003DMG400043318, PGSC0003DMG400046188, PGSC0003DMG400043124, PGSC0003DMG400013553, PGSC0003DMG401012433, PGSC0003DMG400039784, PGSC0003DMG400022199, PGSC0003DMG400024993, PGSC0003DMG400042489, PGSC0003DMG400003912, PGSC0003DMG400037985, PGSC0003DMG400001597, PGSC0003DMG400017854, PGSC0003DMG400037132, PGSC0003DMG400043843, PGSC0003DMG400012582, PGSC0003DMG400000546, PGSC0003DMG400003739, PGSC0003DMG400001781, PGSC0003DMG400012948, PGSC0003DMG400041463,
PGSC0003DMG400016253, PGSC0003DMG400028526, PGSC0003DMG400003474, PGSC0003DMG400027046, PGSC0003DMG400036634, PGSC0003DMG400045089, PGSC0003DMG401024894, PGSC0003DMG400025939, PGSC0003DMG400019465, PGSC0003DMG400002313, PGSC0003DMG400030083, PGSC0003DMG400041412, PGSC0003DMG400026236, PGSC0003DMG400027479, PGSC0003DMG400036477, PGSC0003DMG400039748, PGSC0003DMG400038050, PGSC0003DMG400042360, PGSC0003DMG400028216, PGSC0003DMG400037637, PGSC0003DMG400035351, PGSC0003DMG400037350, PGSC0003DMG400008510, PGSC0003DMG400009439, PGSC0003DMG401000860,
PGSC0003DMG400039711, PGSC0003DMG400030823, PGSC0003DMG400037801, PGSC0003DMG400014507, PGSC0003DMG400013656, PGSC0003DMG400045866, PGSC0003DMG400027473, PGSC0003DMG400030433, PGSC0003DMG400046864, PGSC0003DMG400020162, PGSC0003DMG400023781, PGSC0003DMG400012769, PGSC0003DMG400020580, PGSC0003DMG400045463, PGSC0003DMG400004909, PGSC0003DMG400016744, PGSC0003DMG400013431, PGSC0003DMG400042878, PGSC0003DMG402022150, PGSC0003DMG400007313, PGSC0003DMG400000977, PGSC0003DMG402028565, PGSC0003DMG400042102, PGSC0003DMG400006395, PGSC0003DMG400044186,
PGSC0003DMG400012693, PGSC0003DMG402016933, PGSC0003DMG400020844, PGSC0003DMG400030560, PGSC0003DMG400008036, PGSC0003DMG400040979, PGSC0003DMG400031266, PGSC0003DMG400039877, PGSC0003DMG400024926, PGSC0003DMG400043086, PGSC0003DMG400018264, PGSC0003DMG400015550, PGSC0003DMG400044896, PGSC0003DMG400036217, PGSC0003DMG400022031, PGSC0003DMG400010362, PGSC0003DMG400004908, PGSC0003DMG400040236, PGSC0003DMG400024409, PGSC0003DMG400007002, PGSC0003DMG400024582, PGSC0003DMG400007809, PGSC0003DMG400039118, PGSC0003DMG400003569, PGSC0003DMG400006945,
PGSC0003DMG400001779, PGSC0003DMG402023373, PGSC0003DMG400023479, PGSC0003DMG400011287, PGSC0003DMG400007546, PGSC0003DMG400000377, PGSC0003DMG400030171, PGSC0003DMG400003344, PGSC0003DMG400003576, PGSC0003DMG400002675, PGSC0003DMG400027899, PGSC0003DMG400023471, PGSC0003DMG400003063, PGSC0003DMG400002564, PGSC0003DMG400011130, PGSC0003DMG400039006, PGSC0003DMG400045528, PGSC0003DMG400028853, PGSC0003DMG400037583, PGSC0003DMG400013070, PGSC0003DMG400021487, PGSC0003DMG400024920, PGSC0003DMG400037114, PGSC0003DMG403017241, PGSC0003DMG402010071,
PGSC0003DMG400037812, PGSC0003DMG400014500, PGSC0003DMG402010449, PGSC0003DMG400043465, PGSC0003DMG400001496, PGSC0003DMG400034454, PGSC0003DMG400001789, PGSC0003DMG400009912, PGSC0003DMG400027567, PGSC0003DMG400027011, PGSC0003DMG400000128, PGSC0003DMG400026748, PGSC0003DMG400006022, PGSC0003DMG400012677, PGSC0003DMG400027369, PGSC0003DMG400044245, PGSC0003DMG401010449, PGSC0003DMG400040976, PGSC0003DMG400040246, PGSC0003DMG400022414, PGSC0003DMG400002389, PGSC0003DMG400046250, PGSC0003DMG400039490, PGSC0003DMG400002922, PGSC0003DMG400023559,
PGSC0003DMG400008284, PGSC0003DMG400000185, PGSC0003DMG400041723, PGSC0003DMG400030284, PGSC0003DMG400002795, PGSC0003DMG400006890, PGSC0003DMG401007871, PGSC0003DMG400001039, PGSC0003DMG400039537, PGSC0003DMG400027036, PGSC0003DMG400004401, PGSC0003DMG400042609, PGSC0003DMG400007169, PGSC0003DMG400015456, PGSC0003DMG400038089, PGSC0003DMG400014779, PGSC0003DMG400046862, PGSC0003DMG402010005, PGSC0003DMG400018150, PGSC0003DMG400026501, PGSC0003DMG400003341, PGSC0003DMG400043073, PGSC0003DMG400039989, PGSC0003DMG400014772, PGSC0003DMG400003089,
PGSC0003DMG400022785, PGSC0003DMG402024038, PGSC0003DMG400021980, PGSC0003DMG400003957, PGSC0003DMG400003792, PGSC0003DMG400010351, PGSC0003DMG400031514, PGSC0003DMG400032159, PGSC0003DMG400013235, PGSC0003DMG400014441, PGSC0003DMG402028532, PGSC0003DMG400038828, PGSC0003DMG400014641, PGSC0003DMG402024517, PGSC0003DMG400019661, PGSC0003DMG400041844, PGSC0003DMG400036307, PGSC0003DMG400012630, PGSC0003DMG400014816, PGSC0003DMG400016208, PGSC0003DMG400015769, PGSC0003DMG400046950, PGSC0003DMG400001114, PGSC0003DMG400011810, PGSC0003DMG400025619,
PGSC0003DMG400038269, PGSC0003DMG400007312, PGSC0003DMG400031848, PGSC0003DMG400019658, PGSC0003DMG400005305, PGSC0003DMG400010812, PGSC0003DMG400037629, PGSC0003DMG400040532, PGSC0003DMG400025115, PGSC0003DMG400036608, PGSC0003DMG400028707, PGSC0003DMG400025752, PGSC0003DMG400019134, PGSC0003DMG400033349, PGSC0003DMG400040458, PGSC0003DMG400013378, PGSC0003DMG400014184, PGSC0003DMG400002261, SKT3, RBCS, PGSC0003DMG400014378, PGSC0003DMG400035904, PGSC0003DMG400042863, PGSC0003DMG400040272, PGSC0003DMG400020013,
PGSC0003DMG400006046, PGSC0003DMG400046487, PGSC0003DMG400044845, PGSC0003DMG400037700, PGSC0003DMG400014274, PGSC0003DMG400013488, PGSC0003DMG400003887, PGSC0003DMG400019617, PGSC0003DMG400020260, PGSC0003DMG402031803, PGSC0003DMG400025627, PGSC0003DMG400033353, PGSC0003DMG400021672, PGSC0003DMG400012912, PGSC0003DMG400025121, PGSC0003DMG400034917, PGSC0003DMG400010793, PGSC0003DMG400045519, PGSC0003DMG402007871, PGSC0003DMG400006442, PGSC0003DMG400005284, PGSC0003DMG400038029, PGSC0003DMG400015500, PGSC0003DMG401023866, PGSC0003DMG400012756,
PGSC0003DMG400021557, PGSC0003DMG400019456, PGSC0003DMG402025150, PGSC0003DMG400038934, PGSC0003DMG400043018, PGSC0003DMG400029619, PGSC0003DMG400029900, PGSC0003DMG400006396, PGSC0003DMG400014442, PGSC0003DMG400037047, PGSC0003DMG400006941, PGSC0003DMG400041610, PGSC0003DMG400035061, PGSC0003DMG400001233, PGSC0003DMG400037566, PGSC0003DMG400017508, PGSC0003DMG400002820, PGSC0003DMG400020113, PGSC0003DMG400028287, PGSC0003DMG400031212, PGSC0003DMG401017380, PGSC0003DMG400041158, PGSC0003DMG400019166, PGSC0003DMG400039599, PGSC0003DMG400028846,
PGSC0003DMG400005043, PGSC0003DMG400006048, PGSC0003DMG400002852, PGSC0003DMG400007478, PGSC0003DMG400007004, PGSC0003DMG400011332, PGSC0003DMG400037970, PGSC0003DMG400024743, PGSC0003DMG400010166, PGSC0003DMG400016417, PGSC0003DMG402028574, PGSC0003DMG400007085, PGSC0003DMG400041676, PGSC0003DMG400018930, PGSC0003DMG400037076, PGSC0003DMG400026958, PGSC0003DMG400030565, PGSC0003DMG400030318, PGSC0003DMG402000306, PGSC0003DMG400030530, PGSC0003DMG400041796, PGSC0003DMG400024255, PGSC0003DMG400012246, PGSC0003DMG400003512, PGSC0003DMG400014268,
PGSC0003DMG400003701, PGSC0003DMG400024392, PGSC0003DMG400040799, PGSC0003DMG400012757, PGSC0003DMG400014152, PGSC0003DMG401029354, PGSC0003DMG400000395, PGSC0003DMG400011617, PGSC0003DMG400027533, PGSC0003DMG400027189, PGSC0003DMG400041726, PGSC0003DMG400009575, PGSC0003DMG400011163, PGSC0003DMG400022406, PGSC0003DMG400039685, PGSC0003DMG400009679, PGSC0003DMG400017567, PGSC0003DMG400035582, PGSC0003DMG400018663, PGSC0003DMG400008738, PGSC0003DMG400011819, PGSC0003DMG400038164, PGSC0003DMG400027240, PGSC0003DMG400026864, PGSC0003DMG400011801,
PGSC0003DMG401024284, PGSC0003DMG400042002, PGSC0003DMG400002124, PGSC0003DMG400025917, PGSC0003DMG400002716, PGSC0003DMG400013975, PGSC0003DMG400013880, PGSC0003DMG400020985, PGSC0003DMG400024059, PGSC0003DMG400046885, PGSC0003DMG400046150, PGSC0003DMG400034416, PGSC0003DMG400035445, PGSC0003DMG400011473, PGSC0003DMG400024100, PGSC0003DMG400018917, PGSC0003DMG400044600, PGSC0003DMG400032550, PGSC0003DMG400040714, PGSC0003DMG400016748, PGSC0003DMG400045246, PGSC0003DMG400014010, PGSC0003DMG400014296, PGSC0003DMG402020473, PGSC0003DMG400002201,
PGSC0003DMG400006965, PGSC0003DMG400042705, PGSC0003DMG400039014, PGSC0003DMG400026095, PGSC0003DMG400036693, PGSC0003DMG400045818, PGSC0003DMG400036006, PGSC0003DMG400004697, PGSC0003DMG400022507, PGSC0003DMG402015209, PGSC0003DMG400043504, PGSC0003DMG400026912, PGSC0003DMG400004628, PGSC0003DMG400011531, PGSC0003DMG400015444, PGSC0003DMG400046432, PGSC0003DMG402004079, PGSC0003DMG401010005, PGSC0003DMG400006483, PGSC0003DMG400030337, PGSC0003DMG400035801, PGSC0003DMG400037771, PGSC0003DMG402011224, PGSC0003DMG400041794, PGSC0003DMG400013924,
PGSC0003DMG401000515, PGSC0003DMG400011483, PGSC0003DMG400016553, PGSC0003DMG400000331, PGSC0003DMG402016557, PGSC0003DMG400024125, PGSC0003DMG400046822, PGSC0003DMG400036815, PGSC0003DMG400010913, PGSC0003DMG400042068, PGSC0003DMG400008740, PGSC0003DMG400012334, PGSC0003DMG400040904, PGSC0003DMG400008676, PGSC0003DMG401016888, PGSC0003DMG402011945, PGSC0003DMG400018747, PGSC0003DMG400021596, PGSC0003DMG400007915, PGSC0003DMG400020812, PGSC0003DMG402019255, PGSC0003DMG400000782, PGSC0003DMG400027225, PGSC0003DMG400045539, PGSC0003DMG400038398,
PGSC0003DMG400026065, PGSC0003DMG400009824, PGSC0003DMG400018901, PGSC0003DMG400020384, PGSC0003DMG400007231, PGSC0003DMG400029736, PGSC0003DMG400041078, PGSC0003DMG400046906, PGSC0003DMG400027162, PGSC0003DMG400028728, PGSC0003DMG400016168, PGSC0003DMG400012559, PGSC0003DMG401026974, PGSC0003DMG400007321, PGSC0003DMG400011997, PGSC0003DMG400013098, PGSC0003DMG401002229, PGSC0003DMG401013782, PGSC0003DMG400015806, PGSC0003DMG400012876, PGSC0003DMG400026439, PGSC0003DMG400038095, PGSC0003DMG400010794, PGSC0003DMG400047334, PGSC0003DMG400024003,
PGSC0003DMG400021826, PGSC0003DMG400000513, PGSC0003DMG400039274, PGSC0003DMG400035903, PGSC0003DMG400043780, PGSC0003DMG402030529, PGSC0003DMG400034797, PGSC0003DMG400007534, PGSC0003DMG400034696, PGSC0003DMG400013081, PGSC0003DMG400042369, PGSC0003DMG401028586, PGSC0003DMG400042984, PGSC0003DMG400004986, PGSC0003DMG400026413, PGSC0003DMG400035231, PGSC0003DMG400034587, PGSC0003DMG400046577, PGSC0003DMG400000166, PGSC0003DMG400020622, PGSC0003DMG400004998, PGSC0003DMG402029703, PGSC0003DMG400005046, PGSC0003DMG400044448, PGSC0003DMG400022546,
PGSC0003DMG400043188, PGSC0003DMG400000180, PGSC0003DMG400014363, PGSC0003DMG400007861, PGSC0003DMG400001161, PGSC0003DMG400041694, PGSC0003DMG400038994, PGSC0003DMG400024412, PGSC0003DMG400044742, PGSC0003DMG400026128, PGSC0003DMG400035310, PGSC0003DMG401031436, PGSC0003DMG400044927, PGSC0003DMG400031535, PGSC0003DMG400008259, PGSC0003DMG400043740, PGSC0003DMG400020241, PGSC0003DMG400044469, PGSC0003DMG400013653, PGSC0003DMG400007059, PGSC0003DMG400047291, PGSC0003DMG400024146, PGSC0003DMG402027913, PGSC0003DMG400014345, PGSC0003DMG400028810,
PGSC0003DMG400002534, PGSC0003DMG400040214, PGSC0003DMG400041748, PGSC0003DMG400005409, PGSC0003DMG400018498, PGSC0003DMG400034958, PGSC0003DMG400036796, PGSC0003DMG401000567, PGSC0003DMG400041155, PGSC0003DMG400028009, PGSC0003DMG400032103, PGSC0003DMG400014663, PGSC0003DMG400010835, PGSC0003DMG400024044, PGSC0003DMG400038654, PGSC0003DMG400030395, PGSC0003DMG400003743, PGSC0003DMG400026107, PGSC0003DMG400014778, PGSC0003DMG402030469, PGSC0003DMG400008144, PGSC0003DMG400018902, PGSC0003DMG400032535, PGSC0003DMG401024306, PGSC0003DMG400006957,
PGSC0003DMG400000325, PGSC0003DMG400010924, PGSC0003DMG401022784, PGSC0003DMG400029857, PGSC0003DMG400015959, PGSC0003DMG400040418, PGSC0003DMG400009580, PGSC0003DMG400014776, PGSC0003DMG400007900, PGSC0003DMG400005967, PGSC0003DMG400018502, PGSC0003DMG400038265, PGSC0003DMG401034099, PGSC0003DMG400007883, PGSC0003DMG400037793, PGSC0003DMG400020851, PGSC0003DMG400022987, PGSC0003DMG400020583, PGSC0003DMG400019142, PGSC0003DMG400024475, PGSC0003DMG400035390, PGSC0003DMG400005616, PGSC0003DMG400027888, PGSC0003DMG400007867, PGSC0003DMG400021996,
PGSC0003DMG400004549, PGSC0003DMG400021384, PGSC0003DMG400044174, PGSC0003DMG400004822, PGSC0003DMG400033072, PGSC0003DMG400003511, PGSC0003DMG400007898, PGSC0003DMG400016382, PGSC0003DMG400007181, PGSC0003DMG401028565, PGSC0003DMG400029415, PGSC0003DMG400043223, PGSC0003DMG400022492, PGSC0003DMG400007802, PGSC0003DMG400006829, PGSC0003DMG400008131, PGSC0003DMG400046245, PGSC0003DMG400012919, PGSC0003DMG400029845, PGSC0003DMG400039786, PGSC0003DMG401004079, PGSC0003DMG400019644, PGSC0003DMG400024072, PGSC0003DMG400028468, PGSC0003DMG400042893,
PGSC0003DMG400020292, PGSC0003DMG400039605, PGSC0003DMG400034364, PGSC0003DMG400018665, PGSC0003DMG401016214, PGSC0003DMG400028338, PGSC0003DMG401028570, PGSC0003DMG400036267, PGSC0003DMG400027151, PGSC0003DMG400021777, PGSC0003DMG400004118, PGSC0003DMG400021190, PGSC0003DMG400021990, PGSC0003DMG400035953, PGSC0003DMG400008287, PGSC0003DMG400047205, PGSC0003DMG400016167, PGSC0003DMG400005609, PGSC0003DMG401004978, PGSC0003DMG400038845, PGSC0003DMG400001983, PGSC0003DMG400035057, PGSC0003DMG400000574, PGSC0003DMG400000945, PGSC0003DMG400043401,
PGSC0003DMG400029347, PGSC0003DMG400028514, PGSC0003DMG400002758, PGSC0003DMG400010532, PGSC0003DMG400021425, PGSC0003DMG400010729, PGSC0003DMG400000581, PGSC0003DMG400016149, PGSC0003DMG400015913, PGSC0003DMG400001822, PGSC0003DMG400007949, PGSC0003DMG400030791, PGSC0003DMG400035349, PGSC0003DMG400001006, PGSC0003DMG400020983, PGSC0003DMG400022471, PGSC0003DMG400005492, PGSC0003DMG400021336, PGSC0003DMG401030595, PGSC0003DMG400029704, PGSC0003DMG400019744, PGSC0003DMG400027600, PGSC0003DMG400011441, PGSC0003DMG400023966, PGSC0003DMG400043438,
PGSC0003DMG400043325, PGSC0003DMG400010294, PGSC0003DMG400000421, PGSC0003DMG400037258, PGSC0003DMG400013933, PGSC0003DMG400012569, PGSC0003DMG400036995, PGSC0003DMG402029598, PGSC0003DMG400011246, PGSC0003DMG400014352, PGSC0003DMG400041049, PGSC0003DMG400008255, PGSC0003DMG400030694, PGSC0003DMG400006592, PGSC0003DMG400008536, PGSC0003DMG400047275, PGSC0003DMG400041883, PGSC0003DMG400021767, PGSC0003DMG400044115, PGSC0003DMG400020885, PGSC0003DMG400045968, PGSC0003DMG400028061, PGSC0003DMG400006531, PGSC0003DMG400046083, PGSC0003DMG400000256,
PGSC0003DMG402024871, PGSC0003DMG400044829, PGSC0003DMG402010480, PGSC0003DMG400041771, PGSC0003DMG400043810, PGSC0003DMG400012345, PGSC0003DMG400021109, PGSC0003DMG400046125, PGSC0003DMG400029832, PGSC0003DMG400017561, PGSC0003DMG400007645, PGSC0003DMG400013089, GAME9, PGSC0003DMG400024825, PGSC0003DMG400043928, PGSC0003DMG400028897, PGSC0003DMG400037886, PGSC0003DMG400029403, PGSC0003DMG400022729, PGSC0003DMG402012456, PGSC0003DMG401003937, PGSC0003DMG400017058, PGSC0003DMG400007180, PGSC0003DMG400015265, PGSC0003DMG400021785,
PGSC0003DMG400002040, PGSC0003DMG400014173, PGSC0003DMG400040360, PGSC0003DMG400000255, PGSC0003DMG400008246, PGSC0003DMG400018916, PGSC0003DMG400019997, PGSC0003DMG400041182, PGSC0003DMG401013517, PGSC0003DMG400003437, PGSC0003DMG403013914, PGSC0003DMG401029508, PGSC0003DMG400041379, PGSC0003DMG400002381, PGSC0003DMG400025747, PGSC0003DMG400029116, PGSC0003DMG400010236, PGSC0003DMG400025642, PGSC0003DMG400015450, PGSC0003DMG400035689, PGSC0003DMG400031827, PGSC0003DMG400038898, PGSC0003DMG400046565, PGSC0003DMG400020372, PGSC0003DMG400014770,
PGSC0003DMG400012151, PGSC0003DMG400042880, PGSC0003DMG400021993, PGSC0003DMG400007574, PGSC0003DMG400013882, PGSC0003DMG400007849, PGSC0003DMG400041450, PGSC0003DMG400030345, PGSC0003DMG400033067, PGSC0003DMG400012852, PGSC0003DMG402007955, PGSC0003DMG400017104, PGSC0003DMG400030404, PGSC0003DMG400042684, PGSC0003DMG400035510, PGSC0003DMG402030531, PGSC0003DMG400005021, PGSC0003DMG400012448, PGSC0003DMG400045777, PGSC0003DMG400013288, PGSC0003DMG400022659, PGSC0003DMG400013323, PGSC0003DMG400044610, PGSC0003DMG400027725, PGSC0003DMG400031863,
PGSC0003DMG400015810, PGSC0003DMG400023483, PGSC0003DMG400029727, PGSC0003DMG400017599, PGSC0003DMG400035000, PGSC0003DMG400015601, PGSC0003DMG400034348, PGSC0003DMG400035472, PGSC0003DMG400017378, PGSC0003DMG400000317, PGSC0003DMG400010880, PGSC0003DMG400013485, PGSC0003DMG400018520, PGSC0003DMG400030253, PGSC0003DMG400040482, PGSC0003DMG400031109, PGSC0003DMG400020269, PGSC0003DMG400008123, PGSC0003DMG400021195, PGSC0003DMG400035997, PGSC0003DMG400020280, PGSC0003DMG400040452, PGSC0003DMG400041495, PGSC0003DMG400015442, PGSC0003DMG400034344,
PGSC0003DMG400010326, PGSC0003DMG400012822, PGSC0003DMG400020321, PGSC0003DMG400039472, PGSC0003DMG400014248, PGSC0003DMG400004731, PGSC0003DMG400029271, PGSC0003DMG400033687, PGSC0003DMG400046013, PGSC0003DMG400001659, PGSC0003DMG400010867, PGSC0003DMG400036669, PGSC0003DMG400007836, PGSC0003DMG400009659, PGSC0003DMG400012652, PGSC0003DMG400014204, PGSC0003DMG400008403, PGSC0003DMG400046700, PGSC0003DMG400014132, PGSC0003DMG400006840, PGSC0003DMG400001595, PGSC0003DMG400030588, PGSC0003DMG400040828, PGSC0003DMG400037379, PGSC0003DMG400007140,
PGSC0003DMG400018539, PGSC0003DMG400023822, PGSC0003DMG400041280, PGSC0003DMG402027859, PGSC0003DMG400043975, PGSC0003DMG400017169, PGSC0003DMG400026860, PGSC0003DMG400018114, PGSC0003DMG400046156, PGSC0003DMG400004231, PGSC0003DMG400021983, PGSC0003DMG400015267, PGSC0003DMG400033689, PGSC0003DMG400014774, PGSC0003DMG400032549, PGSC0003DMG400014930, PGSC0003DMG400005200, PGSC0003DMG400020160, PGSC0003DMG400034632, PGSC0003DMG400043979, PGSC0003DMG400025161, PGSC0003DMG400041931, MLO, PGSC0003DMG402012173, PGSC0003DMG400011840,
PGSC0003DMG400013850, PGSC0003DMG400035813, PDHE1-A, PGSC0003DMG400000114, PGSC0003DMG400020064, PGSC0003DMG400017027, PGSC0003DMG400007268, PGSC0003DMG400009966, PGSC0003DMG400003748, PGSC0003DMG400024637, PGSC0003DMG402019736, PGSC0003DMG400025882, PGSC0003DMG400025606, PGSC0003DMG400016143, PGSC0003DMG400039687
